Pathway: Biosynthesis of various other secondary metabolites - Streptomyces galilaeus
KEGG pathway sgal00997
Organism: Streptomyces galilaeus (Prokaryotes > Bacteria > Actinomycetota > Streptomyces)
Genes are placed on KEGG's reference pathway by orthology. The organism may not use every step.
Class: Metabolism > Biosynthesis of other secondary metabolites

Grixazone biosynthesis, aspartate 4-semialdehyde => grixazone B (module M00905, partly present)
(1) L-Aspartate 4-semialdehyde => 2-Amino-4,5-dihydroxy-6-oxo-7-(phosphooxy)heptanoate. 2-Amino-4,5-dihydroxy-6-oxo-7-(phosphooxy)heptanoate <=> Glycerone phosphate + L-Aspartate 4-semialdehyde (R10673, EC 4.1.2.56). Catalysed by 2-amino-4,5-dihydroxy-6-oxo-7-(phosphooxy)heptanoate synthase: CP966_31000.
(2) 2-Amino-4,5-dihydroxy-6-oxo-7-(phosphooxy)heptanoate => 3-Amino-4-hydroxybenzoate. 2-Amino-4,5-dihydroxy-6-oxo-7-(phosphooxy)heptanoate <=> 3-Amino-4-hydroxybenzoate + Orthophosphate + 2 H2O (R10469, EC 4.1.99.20). Catalysed by 3-amino-4-hydroxybenzoic acid synthase: CP966_31005.
(3) 3-Amino-4-hydroxybenzoate => Grixazone B. Reaction R10720. No gene is listed for this step.

Further reactions
  O-Phospho-L-serine => N-[(2S)-2-Amino-2-carboxyethyl]-L-glutamate. O-Phospho-L-serine + L-Glutamate <=> N-[(2S)-2-Amino-2-carboxyethyl]-L-glutamate + Orthophosphate (R11705, EC 2.5.1.140). Catalysed by N-(2-amino-2-carboxyethyl)-L-glutamate synthase: sbnA (CP966_15290).
